Glucosinolate biosynthesis - Chlorella variabilis
KEGG pathway cvr00966
Organism: Chlorella variabilis (Eukaryotes > Plants > Green algae > Trebouxiophyceae)
Genes are placed on KEGG's reference pathway by orthology. The organism may not use every step.
Class: Metabolism > Biosynthesis of other secondary metabolites

Glucosinolates are biologically active secondary metabolites found in Brassicaceae (mustard family) and related families.These compounds are genetically variable within plant species and used as natural pesticides, such as against insect herbivores. All glucosinolates share a common structure consisting of a beta-thioglucose moiety, a sulfonated oxime moiety, and a variable aglycone side chain derived from an alpha-amino acid. Genes encoding glucosinolate biosynthetic enzymes have been identified in Arabidopsis thaliana by genetic polymorphisms and loss-of-function mutations. This map shows examples of side chain elongation in methionine-derived glucosinolates and the core pathway for biosynthesis of glucosinolates from amino acids.

Reactions:
  L-Leucine <=> 4-Methyl-2-oxopentanoate. L-Leucine + 2-Oxoglutarate <=> 4-Methyl-2-oxopentanoate + L-Glutamate (R01090, EC 2.6.1.42). Catalysed by branched-chain amino acid aminotransferase: CHLNCDRAFT_137805, CHLNCDRAFT_28349, CHLNCDRAFT_57448.
  L-Valine <=> 3-Methyl-2-oxobutanoic acid. L-Valine + 2-Oxoglutarate <=> 3-Methyl-2-oxobutanoic acid + L-Glutamate (R01214, EC 2.6.1.42). Catalysed by branched-chain amino acid aminotransferase: CHLNCDRAFT_137805, CHLNCDRAFT_28349, CHLNCDRAFT_57448.
  L-Isoleucine <=> (S)-3-Methyl-2-oxopentanoic acid. L-Isoleucine + 2-Oxoglutarate <=> (S)-3-Methyl-2-oxopentanoic acid + L-Glutamate (R02199, EC 2.6.1.42). Catalysed by branched-chain amino acid aminotransferase: CHLNCDRAFT_137805, CHLNCDRAFT_28349, CHLNCDRAFT_57448.
  2-(2'-Methylthio)ethylmalic acid <=> 3-(2'-Methylthio)ethylmalic acid (R08620, EC 4.2.1.170). Catalysed by 3-isopropylmalate/(R)-2-methylmalate dehydratase large subunit: CHLNCDRAFT_30204.
  2-Oxo-5-methylthiopentanoic acid <=> Homomethionine. 2-Oxo-5-methylthiopentanoic acid + L-Amino acid <=> Homomethionine + 2-Oxo acid (R08622, EC 2.6.1.-). Catalysed by branched-chain amino acid aminotransferase: CHLNCDRAFT_137805, CHLNCDRAFT_28349, CHLNCDRAFT_57448.
  2-(3'-Methylthio)propylmalic acid <=> 3-(3'-Methylthio)propylmalic acid (R08624, EC 4.2.1.170). Catalysed by 3-isopropylmalate/(R)-2-methylmalate dehydratase large subunit: CHLNCDRAFT_30204.
  2-Oxo-6-methylthiohexanoic acid <=> Dihomomethionine. 2-Oxo-6-methylthiohexanoic acid + L-Amino acid <=> Dihomomethionine + 2-Oxo acid (R08626, EC 2.6.1.-). Catalysed by branched-chain amino acid aminotransferase: CHLNCDRAFT_137805, CHLNCDRAFT_28349, CHLNCDRAFT_57448.
  2-(4'-Methylthio)butylmalic acid <=> 3-(4'-Methylthio)butylmalic acid (R08628, EC 4.2.1.170). Catalysed by 3-isopropylmalate/(R)-2-methylmalate dehydratase large subunit: CHLNCDRAFT_30204.
  2-(5'-Methylthio)pentylmalic acid <=> 3-(5'-Methylthio)pentylmalic acid (R08634, EC 4.2.1.170). Catalysed by 3-isopropylmalate/(R)-2-methylmalate dehydratase large subunit: CHLNCDRAFT_30204.
  2-(6'-Methylthio)hexylmalic acid <=> 3-(6'-Methylthio)hexylmalic acid (R08641, EC 4.2.1.170). Catalysed by 3-isopropylmalate/(R)-2-methylmalate dehydratase large subunit: CHLNCDRAFT_30204.
  2-(7'-Methylthio)heptylmalic acid <=> 3-(7'-Methylthio)heptylmalic acid (R08645, EC 4.2.1.170). Catalysed by 3-isopropylmalate/(R)-2-methylmalate dehydratase large subunit: CHLNCDRAFT_30204.
